Organism: Brevibacillus borstelensis AK1. Proteins placed by automatic annotation (unreviewed entries).

Sub-pathway: UDP-alpha-D-glucuronate from UDP-alpha-D-glucose
Step 1 of 1: UDP-glucose 6-dehydrogenase (EC 1.1.1.22). Genes: I532_05970 (M8E2M6)
  UDP-alpha-D-glucose + 2 NAD(+) + H2O = UDP-alpha-D-glucuronate + 2 NADH + 3 H(+) [RHEA:23596]

Pathway: UDP-alpha-D-glucuronate biosynthesis (nucleotide-sugar biosynthesis) in Brevibacillus borstelensis AK1.
